Target: Prkab1
Organism: Rattus norvegicus (translated from human by orthology)
Evidence: text mining, prediction, high-throughput screens or automatic expansion of pathway diagrams; not curated as such by hand
Identifier: P80386
Protein name: 5'-AMP-activated protein kinase subunit beta-1

Text-mined or predicted regulation:
- Cdk1 (Cyclin-dependent kinase 1) acts on Prkab1 [NetworKIN; PMID 17570479]
- Gsk3b acts on Prkab1 [NetworKIN; PMID 17570479]
- Prkacb acts on Prkab1 [NetworKIN; PMID 17570479]
- Prkdc acts on Prkab1 [NetworKIN; PMID 17570479]
- Rps6ka3 acts on Prkab1 [NetworKIN; PMID 17570479]
- Wbp2 acts on Prkab1 [REACH; PMID 33658485]
- Transcription factors without a cited paper, each regulates transcription of Prkab1: A0A8I5ZMQ8 [ENCODE-proximal, HOCOMOCO, PAZAR, DoRothEA confidence C]; A6IQQ6, F7EYG9, Nr4a1, Nrif1, Smad5 [ReMap, DoRothEA confidence D]; A6JL60, Gata1, Tal1 [ENCODE-proximal]; E2f4, Fos, Foxp1, Hnf4a, Tfap2c [PAZAR, DoRothEA confidence D]; Ets1 [JASPAR, PAZAR, DoRothEA confidence C]; Gata2 [ENCODE-proximal, PAZAR, DoRothEA confidence D]
- Phosphorylation at Ser24 by Prkacb [KEA; PMID 17570479]
- Phosphorylation at Ser108 by Wbp2 [REACH; PMID 33658485]
- Phosphorylation at Thr148 by Prkab1 [RLIMS-P; PMID 25792737, 26831516]
- Phosphorylation at Ser181 by Cdk1 [KEA; PMID 17570479]; Gsk3b [KEA; PMID 17570479]